GDP-alpha-D-mannose biosynthesis in Sphingobium quisquiliarum P25

Class: Nucleotide-sugar biosynthesis. Proteins placed by automatic annotation (unreviewed entries).

Other members. Genes: L288_15035 (T0HVH2), L288_07460 (T0IAJ6)
